Pyrimidine degradation in Glaesserella parasuis SH0165

Genome GCF_000021885.1 (Gammaproteobacteria); 4 of 7 orthologous groups present.

- RidA, Enamine deaminase RidA (COG0251; EC 3.5.99.10): HAPS_RS03420 (WP_012621873.1, 129 aa), HAPS_RS10245 (WP_010786076.1, 103 aa)
  (1) 2-iminobutanoate + H2O = 2-oxobutanoate + NH4(+). (2) 2-iminopropanoate + H2O = pyruvate + NH4(+)
- NfnB, Malonic semialdehyde reductase (COG0778; EC 1.1.1.298): HAPS_RS01315 (WP_012621640.1, 222 aa), HAPS_RS04735 (WP_015939549.1, 187 aa), HAPS_RS10365 (WP_015940081.1, 212 aa)
  3-hydroxypropanoate + NADP(+) = 3-oxopropanoate + NADPH + H(+)
- YdfG, 3-hydroxy acid dehydrogenase (COG4221; 1.1.1.298;EC 1.1.1.381): HAPS_RS08050 (WP_010786500.1, 249 aa)
  3-hydroxypropanoate + NADP(+) = 3-oxopropanoate + NADPH + H(+); L-allo-threonine + NADP(+) = aminoacetone + CO2 + NADPH
- UraA, Xanthine/uracil permease (COG2233): HAPS_RS08035 (WP_015939875.1, 408 aa)
Not found in this genome: SsuD (COG2141), PncA (COG1335), RutF (COG1853)
